Terpenoid backbone biosynthesis in Leuconostoc citreum LBAE E16
Subsystem of AGORA2 Leuconostoc citreum LBAE E16, a genome-scale metabolic model of Leuconostoc citreum LBAE E16, version 2.01. It holds 5 reactions and 2 genes.
Reactions are grouped by the subsystem they have in other AGORA2 strains.

- 2-trans,6-trans,10-trans-geranylgeranyl diphosphate(3-) + Isopentenyl diphosphate => all-trans-Pentaprenyl diphosphate + Diphosphate in the cytoplasm. geranylgeranyltranstransferase (EC 2.5.1.81), encoded by LEUCOE16_RS01165.
- Isopentenyl diphosphate + all-trans-Pentaprenyl diphosphate => all-trans-Hexaprenyl diphosphate + Diphosphate in the cytoplasm. trans-pentaprenyltranstransferase (EC 2.5.1.90), encoded by LEUCOE16_RS01165.
- all-trans-Hexaprenyl diphosphate + Isopentenyl diphosphate => all-trans-Heptaprenyl diphosphate + Diphosphate in the cytoplasm. trans-hexaprenyltranstransferase (EC 2.5.1.30), encoded by LEUCOE16_RS01165 and unknown gene.
- all-trans-Heptaprenyl diphosphate + Isopentenyl diphosphate => all-trans-Octaprenyl diphosphate + Diphosphate in the cytoplasm. all-trans-Heptaprenyltransferase (EC 2.5.1.90), no gene assigned.
- 2-C-methyl-D-erythritol 4-phosphate + CTP + proton => 4-(cytidine 5-diphospho)-2-C-methyl-D-erythritol + Diphosphate in the cytoplasm. 2-C-methyl-D-erythritol 4-phosphate cytidylyltransferase (EC 2.7.7.60), encoded by LEUCOE16_RS04250.